Organism: Parastrongyloides trichosuri. Proteins placed by automatic annotation (unreviewed entries).

Other members. Genes: A0A0N4Z1Q1

Pathway: fatty acid metabolism (lipid metabolism) in Parastrongyloides trichosuri.
